Styrene degradation - Vibrio chagasii YSX05
KEGG pathway vcg00643
Organism: Vibrio chagasii YSX05
The steps and any description are KEGG's general ones. This genome's genes are matched to them by orthology.
Only part of this genome's gene assignments is listed here.
Class: Metabolism > Xenobiotics biodegradation and metabolism

[Reactions]
* 4-Maleylacetoacetate <=> 4-Fumarylacetoacetate (R03181, EC 5.2.1.2). Catalysed by maleylacetoacetate isomerase: maiA (L0991_19290).
